Organism: Triticum dicoccoides
Source: MapMan bin assignment (PLAZA 5.0)

Genes assigned to this bin (4):
LOC119341256, TRIDC1AG035120, TRIDC5AG065190, TRIDC5BG070110

MapMan bin: Protein modification > targeting peptide maturation > endomembrane system > SPC endoplasmic signal peptidase complex > catalytic component SEC11
Identifier: 18.11.1.1.1
Parent bin: Protein modification > targeting peptide maturation > endomembrane system > SPC endoplasmic signal peptidase complex
